A KEGG organism pathway
Organism: Beta vulgaris (sugar beet) (Eukaryotes > Plants > Eudicots > Goosefoot family)
Derived from the reference map by orthology, which does not show that the pathway is active here.

## Reaction sequence 1
Step 1: Palmitoyl-CoA => trans-Hexadec-2-enoyl-CoA. Palmitoyl-CoA + FAD <=> trans-Hexadec-2-enoyl-CoA + FADH2 (R01279, EC 1.3.3.6, 1.3.8.7). Catalysed by acyl-CoA oxidase: LOC104903429 (104903429), LOC104892502 (104892502), LOC104892778 (104892778), LOC104895703 (104895703); acyl-CoA dehydrogenase: LOC104884208 (104884208).
Step 2: trans-Hexadec-2-enoyl-CoA <=> (S)-3-Hydroxyhexadecanoyl-CoA. (S)-3-Hydroxyhexadecanoyl-CoA <=> trans-Hexadec-2-enoyl-CoA + H2O (R04738, EC 4.2.1.17). Catalysed by enoyl-CoA hydratase: 104888463; enoyl-CoA hydratase/3-hydroxyacyl-CoA dehydrogenase: 104906532, 104902237.
Step 3: (S)-3-Hydroxyhexadecanoyl-CoA <=> 3-Oxopalmitoyl-CoA. (S)-3-Hydroxyhexadecanoyl-CoA + NAD+ <=> 3-Oxopalmitoyl-CoA + NADH + H+ (R04737, EC 1.1.1.211, 1.1.1.35). Catalysed by enoyl-CoA hydratase/3-hydroxyacyl-CoA dehydrogenase: 104906532, 104902237.
Step 4: 3-Oxopalmitoyl-CoA <=> Tetradecanoyl-CoA + Acetyl-CoA. Tetradecanoyl-CoA + Acetyl-CoA <=> CoA + 3-Oxopalmitoyl-CoA (R03991, EC 2.3.1.16). Catalysed by acetyl-CoA acyltransferase 1: 104908711, 104899444.
Step 5: Tetradecanoyl-CoA => trans-Tetradec-2-enoyl-CoA. Tetradecanoyl-CoA + FAD <=> trans-Tetradec-2-enoyl-CoA + FADH2 (R03990, EC 1.3.3.6, 1.3.8.7). Catalysed by acyl-CoA oxidase: LOC104903429, LOC104892502, LOC104892778, LOC104895703; acyl-CoA dehydrogenase: LOC104884208.
Step 6: trans-Tetradec-2-enoyl-CoA <=> (S)-3-Hydroxytetradecanoyl-CoA. (S)-3-Hydroxytetradecanoyl-CoA <=> trans-Tetradec-2-enoyl-CoA + H2O (R04740, EC 4.2.1.17). Catalysed by enoyl-CoA hydratase: 104888463; enoyl-CoA hydratase/3-hydroxyacyl-CoA dehydrogenase: 104906532, 104902237.
Step 7: (S)-3-Hydroxytetradecanoyl-CoA <=> 3-Oxotetradecanoyl-CoA. (S)-3-Hydroxytetradecanoyl-CoA + NAD+ <=> 3-Oxotetradecanoyl-CoA + NADH (R04739, EC 1.1.1.211, 1.1.1.35). Catalysed by enoyl-CoA hydratase/3-hydroxyacyl-CoA dehydrogenase: 104906532, 104902237.
Step 8: 3-Oxotetradecanoyl-CoA <=> Lauroyl-CoA + Acetyl-CoA. Lauroyl-CoA + Acetyl-CoA <=> CoA + 3-Oxotetradecanoyl-CoA (R03858, EC 2.3.1.16). Catalysed by acetyl-CoA acyltransferase 1: 104908711, 104899444.
Step 9: Lauroyl-CoA => 2-trans-Dodecenoyl-CoA. Lauroyl-CoA + FAD <=> 2-trans-Dodecenoyl-CoA + FADH2 (R03857, EC 1.3.3.6, 1.3.8.7). Catalysed by acyl-CoA oxidase: LOC104903429, LOC104892502, LOC104892778, LOC104895703; acyl-CoA dehydrogenase: LOC104884208.
Step 10: 2-trans-Dodecenoyl-CoA <=> (S)-3-Hydroxydodecanoyl-CoA. (S)-3-Hydroxydodecanoyl-CoA <=> 2-trans-Dodecenoyl-CoA + H2O (R04170, EC 4.2.1.17). Catalysed by enoyl-CoA hydratase: 104888463; enoyl-CoA hydratase/3-hydroxyacyl-CoA dehydrogenase: 104906532, 104902237.
Step 11: (S)-3-Hydroxydodecanoyl-CoA <=> 3-Oxododecanoyl-CoA. (S)-3-Hydroxydodecanoyl-CoA + NAD+ <=> 3-Oxododecanoyl-CoA + NADH + H+ (R04741, EC 1.1.1.211, 1.1.1.35). Catalysed by enoyl-CoA hydratase/3-hydroxyacyl-CoA dehydrogenase: 104906532, 104902237.
Step 12: 3-Oxododecanoyl-CoA <=> Decanoyl-CoA + Acetyl-CoA. Decanoyl-CoA + Acetyl-CoA <=> CoA + 3-Oxododecanoyl-CoA (R04742, EC 2.3.1.16). Catalysed by acetyl-CoA acyltransferase 1: 104908711, 104899444.
Step 13: Decanoyl-CoA => trans-Dec-2-enoyl-CoA. Decanoyl-CoA + FAD <=> trans-Dec-2-enoyl-CoA + FADH2 (R04754, EC 1.3.3.6, 1.3.8.7). Catalysed by acyl-CoA oxidase: LOC104903429, LOC104892502, LOC104892778, LOC104895703; acyl-CoA dehydrogenase: LOC104884208.
Step 14: trans-Dec-2-enoyl-CoA <=> (S)-Hydroxydecanoyl-CoA. (S)-Hydroxydecanoyl-CoA <=> trans-Dec-2-enoyl-CoA + H2O (R04744, EC 4.2.1.17). Catalysed by enoyl-CoA hydratase: 104888463; enoyl-CoA hydratase/3-hydroxyacyl-CoA dehydrogenase: 104906532, 104902237.
Step 15: (S)-Hydroxydecanoyl-CoA <=> 3-Oxodecanoyl-CoA. (S)-Hydroxydecanoyl-CoA + NAD+ <=> 3-Oxodecanoyl-CoA + NADH + H+ (R04743, EC 1.1.1.211, 1.1.1.35). Catalysed by enoyl-CoA hydratase/3-hydroxyacyl-CoA dehydrogenase: 104906532, 104902237.
Step 16: 3-Oxodecanoyl-CoA <=> Octanoyl-CoA + Acetyl-CoA. Octanoyl-CoA + Acetyl-CoA <=> CoA + 3-Oxodecanoyl-CoA (R03778, EC 2.3.1.16). Catalysed by acetyl-CoA acyltransferase 1: 104908711, 104899444.
Step 17: Octanoyl-CoA => trans-Oct-2-enoyl-CoA. Octanoyl-CoA + FAD <=> trans-Oct-2-enoyl-CoA + FADH2 (R03777, EC 1.3.3.6, 1.3.8.7). Catalysed by acyl-CoA oxidase: LOC104903429, LOC104892502, LOC104892778, LOC104895703; acyl-CoA dehydrogenase: LOC104884208.
Step 18: trans-Oct-2-enoyl-CoA <=> (S)-3-Hydroxyoctanoyl-CoA. (S)-3-Hydroxyoctanoyl-CoA <=> trans-Oct-2-enoyl-CoA + H2O (R04746, EC 4.2.1.17). Catalysed by enoyl-CoA hydratase: 104888463; enoyl-CoA hydratase/3-hydroxyacyl-CoA dehydrogenase: 104906532, 104902237.
Step 19: (S)-3-Hydroxyoctanoyl-CoA <=> 3-Oxooctanoyl-CoA. (S)-3-Hydroxyoctanoyl-CoA + NAD+ <=> 3-Oxooctanoyl-CoA + NADH + H+ (R04745, EC 1.1.1.211, 1.1.1.35). Catalysed by enoyl-CoA hydratase/3-hydroxyacyl-CoA dehydrogenase: 104906532, 104902237.
Step 20: 3-Oxooctanoyl-CoA <=> Hexanoyl-CoA + Acetyl-CoA. Hexanoyl-CoA + Acetyl-CoA <=> CoA + 3-Oxooctanoyl-CoA (R04747, EC 2.3.1.16). Catalysed by acetyl-CoA acyltransferase 1: 104908711, 104899444.
Step 21: Hexanoyl-CoA => trans-Hex-2-enoyl-CoA. Hexanoyl-CoA + FAD <=> trans-Hex-2-enoyl-CoA + FADH2 (R04751, EC 1.3.3.6, 1.3.8.7). Catalysed by acyl-CoA oxidase: LOC104903429, LOC104892502, LOC104892778, LOC104895703; acyl-CoA dehydrogenase: LOC104884208.
Step 22: trans-Hex-2-enoyl-CoA <=> (S)-Hydroxyhexanoyl-CoA. (S)-Hydroxyhexanoyl-CoA <=> trans-Hex-2-enoyl-CoA + H2O (R04749, EC 4.2.1.17). Catalysed by enoyl-CoA hydratase: 104888463; enoyl-CoA hydratase/3-hydroxyacyl-CoA dehydrogenase: 104906532, 104902237.
Step 23: (S)-Hydroxyhexanoyl-CoA <=> 3-Oxohexanoyl-CoA. (S)-Hydroxyhexanoyl-CoA + NAD+ <=> 3-Oxohexanoyl-CoA + NADH + H+ (R04748, EC 1.1.1.211, 1.1.1.35). Catalysed by enoyl-CoA hydratase/3-hydroxyacyl-CoA dehydrogenase: 104906532, 104902237.
Step 24: 3-Oxohexanoyl-CoA <=> Butanoyl-CoA + Acetyl-CoA. Acetyl-CoA + Butanoyl-CoA <=> CoA + 3-Oxohexanoyl-CoA (R01177, EC 2.3.1.16, 2.3.1.9). Catalysed by acetyl-CoA C-acetyltransferase: 104902969, 104891878; acetyl-CoA acyltransferase 1: 104908711, 104899444.
Step 25: Butanoyl-CoA => Crotonoyl-CoA. Butanoyl-CoA + FAD <=> FADH2 + Crotonoyl-CoA (R01175, EC 1.3.3.6, 1.3.8.7). Catalysed by acyl-CoA oxidase: LOC104903429, LOC104892502, LOC104892778, LOC104895703; acyl-CoA dehydrogenase: LOC104884208.
Step 26: Crotonoyl-CoA <=> (S)-3-Hydroxybutanoyl-CoA. (S)-3-Hydroxybutanoyl-CoA <=> Crotonoyl-CoA + H2O (R03026, EC 4.2.1.17). Catalysed by enoyl-CoA hydratase: 104888463; enoyl-CoA hydratase/3-hydroxyacyl-CoA dehydrogenase: 104906532, 104902237.
Step 27: (S)-3-Hydroxybutanoyl-CoA <=> Acetoacetyl-CoA. (S)-3-Hydroxybutanoyl-CoA + NAD+ <=> Acetoacetyl-CoA + NADH + H+ (R01975, EC 1.1.1.35). Catalysed by enoyl-CoA hydratase/3-hydroxyacyl-CoA dehydrogenase: 104906532, 104902237.
Step 28: Acetoacetyl-CoA <=> Acetyl-CoA. 2 Acetyl-CoA <=> CoA + Acetoacetyl-CoA (R00238, EC 2.3.1.16, 2.3.1.9). Catalysed by acetyl-CoA C-acetyltransferase: 104902969, 104891878; acetyl-CoA acyltransferase 1: 104908711, 104899444.

## Further reactions
  Hexadecanoic acid <=> Palmitoyl-CoA. ATP + Hexadecanoic acid + CoA <=> AMP + Palmitoyl-CoA + Diphosphate (R01280, EC 6.2.1.3). Catalysed by long-chain-fatty-acid---CoA ligase: LOC104905525 (104905525), LOC104902963 (104902963), LOC104904421 (104904421), LOC104889723 (104889723), LOC104892156 (104892156), LOC104890838 (104890838), LOC104884969 (104884969), LOC104894799 (104894799).
  cis,cis-3,6-Dodecadienoyl-CoA <=> trans,cis-Lauro-2,6-dienoyl-CoA (R04756, EC 5.3.3.8). Catalysed by Delta3-Delta2-enoyl-CoA isomerase: 104888767, 104887028.
  Primary alcohol <=> Aldehyde. Primary alcohol + NAD+ <=> Aldehyde + NADH + H+ (R00623, EC 1.1.1.1). Catalysed by alcohol dehydrogenase: LOC104901423 (104901423); S-(hydroxymethyl)glutathione dehydrogenase / alcohol dehydrogenase: 104891903, 104883596, 104883598, 104884255, 104899321; alcohol dehydrogenase class-P: LOC104895143 (104895143), LOC104895152 (104895152), LOC104899454 (104899454), LOC104901423 (104901423).
  Aldehyde <=> Fatty acid. Aldehyde + NAD+ + H2O <=> Fatty acid + NADH + H+ (R00631, EC 1.2.1.3). Catalysed by aldehyde dehydrogenase (NAD+): 104889977, 104890532, 104891026, 104897405, 104897407, 104897406, 104894249, 104895106; aldehyde dehydrogenase family 7 member A1: 104899742.
  Fatty acid => omega-Hydroxy fatty acid. Fatty acid + Oxygen + [Reduced NADPH---hemoprotein reductase] <=> omega-Hydroxy fatty acid + [Oxidized NADPH---hemoprotein reductase] + H2O (R01348, EC 1.14.14.80). Catalysed by long-chain fatty acid omega-monooxygenase: LOC104899987 (104899987); long-chain fatty acid omega-monooxygenase: 104897877.

Name of this pathway: Fatty acid degradation - Beta vulgaris (sugar beet)
KEGG pathway bvg00071
Class: Metabolism > Lipid metabolism

## Modules complete in this genome
  beta-Oxidation, acyl-CoA synthesis (M00086)
  beta-Oxidation (M00087)
